A KEGG organism pathway
Organism: Pseudomonas psychrophila (Prokaryotes > Bacteria > other Gammaproteobacteria > Pseudomonas)
Derived from the reference map by orthology, which does not show that the pathway is active here.

Reaction sequence 1
(1) Acetyl-[acyl-carrier protein] + Malonyl-[acyl-carrier protein] => Acetoacetyl-[acp]. Acetyl-[acyl-carrier protein] + Malonyl-[acyl-carrier protein] <=> Acetoacetyl-[acp] + CO2 + Acyl-carrier protein (R04355, EC 2.3.1.179, 2.3.1.41). Catalysed by 3-oxoacyl-[acyl-carrier-protein] synthase I: G5J76_01245, fabB (G5J76_19470); 3-oxoacyl-[acyl-carrier-protein] synthase II: G5J76_01260, fabF (G5J76_09640).
(2) Acetoacetyl-[acp] <=> (3R)-3-Hydroxybutanoyl-[acyl-carrier protein]. (3R)-3-Hydroxybutanoyl-[acyl-carrier protein] + NADP+ <=> Acetoacetyl-[acp] + NADPH + H+ (R04533, EC 1.1.1.100). Catalysed by 3-oxoacyl-[acyl-carrier protein] reductase: G5J76_00150, fabG (G5J76_01255), G5J76_03400, G5J76_08345, fabG (G5J76_09630).
(3) (3R)-3-Hydroxybutanoyl-[acyl-carrier protein] <=> But-2-enoyl-[acyl-carrier protein]. (3R)-3-Hydroxybutanoyl-[acyl-carrier protein] <=> But-2-enoyl-[acyl-carrier protein] + H2O (R04428, EC 4.2.1.59). Catalysed by 3-hydroxyacyl-[acyl-carrier protein] dehydratase / trans-2-decenoyl-[acyl-carrier protein] isomerase: fabA (G5J76_19465); 3-hydroxyacyl-[acyl-carrier-protein] dehydratase: fabZ (G5J76_21600).
(4) But-2-enoyl-[acyl-carrier protein] <=> Butyryl-[acp]. Butyryl-[acp] + NAD+ <=> But-2-enoyl-[acyl-carrier protein] + NADH + H+ (R04429, EC 1.3.1.9). Catalysed by enoyl-[acyl-carrier protein] reductase I: G5J76_19940. Alternatively: Butyryl-[acp] + NADP+ <=> But-2-enoyl-[acyl-carrier protein] + NADPH + H+ (R04430, EC 1.3.1.10). Catalysed by enoyl-[acyl-carrier protein] reductase I: G5J76_19940.
(5) Butyryl-[acp] + Malonyl-[acyl-carrier protein] => 3-Oxohexanoyl-[acp]. Butyryl-[acp] + Malonyl-[acyl-carrier protein] <=> 3-Oxohexanoyl-[acp] + CO2 + Acyl-carrier protein (R04952, EC 2.3.1.179, 2.3.1.41). Catalysed by 3-oxoacyl-[acyl-carrier-protein] synthase I: G5J76_01245, fabB; 3-oxoacyl-[acyl-carrier-protein] synthase II: G5J76_01260, fabF.
(6) 3-Oxohexanoyl-[acp] <=> (3R)-3-Hydroxyhexanoyl-[acyl-carrier protein]. (3R)-3-Hydroxyhexanoyl-[acyl-carrier protein] + NADP+ <=> 3-Oxohexanoyl-[acp] + NADPH + H+ (R04953, EC 1.1.1.100). Catalysed by 3-oxoacyl-[acyl-carrier protein] reductase: G5J76_00150, fabG, G5J76_03400, G5J76_08345.
(7) (3R)-3-Hydroxyhexanoyl-[acyl-carrier protein] <=> trans-Hex-2-enoyl-[acp]. (3R)-3-Hydroxyhexanoyl-[acyl-carrier protein] <=> trans-Hex-2-enoyl-[acp] + H2O (R04954, EC 4.2.1.59). Catalysed by 3-hydroxyacyl-[acyl-carrier protein] dehydratase / trans-2-decenoyl-[acyl-carrier protein] isomerase: fabA; 3-hydroxyacyl-[acyl-carrier-protein] dehydratase: fabZ.
(8) trans-Hex-2-enoyl-[acp] <=> Hexanoyl-[acp]. Hexanoyl-[acp] + NAD+ <=> trans-Hex-2-enoyl-[acp] + NADH + H+ (R04955, EC 1.3.1.9). Catalysed by enoyl-[acyl-carrier protein] reductase I: G5J76_19940. Alternatively: Hexanoyl-[acp] + NADP+ <=> trans-Hex-2-enoyl-[acp] + NADPH + H+ (R04956, EC 1.3.1.10). Catalysed by enoyl-[acyl-carrier protein] reductase I: G5J76_19940.
(9) Hexanoyl-[acp] + Malonyl-[acyl-carrier protein] => 3-Oxooctanoyl-[acp]. Hexanoyl-[acp] + Malonyl-[acyl-carrier protein] <=> 3-Oxooctanoyl-[acp] + CO2 + Acyl-carrier protein (R04957, EC 2.3.1.179, 2.3.1.41). Catalysed by 3-oxoacyl-[acyl-carrier-protein] synthase I: G5J76_01245, fabB; 3-oxoacyl-[acyl-carrier-protein] synthase II: G5J76_01260, fabF.
(10) 3-Oxooctanoyl-[acp] <=> (3R)-3-Hydroxyoctanoyl-[acyl-carrier protein]. (3R)-3-Hydroxyoctanoyl-[acyl-carrier protein] + NADP+ <=> 3-Oxooctanoyl-[acp] + NADPH + H+ (R04536, EC 1.1.1.100). Catalysed by 3-oxoacyl-[acyl-carrier protein] reductase: G5J76_00150, fabG, G5J76_03400, G5J76_08345.
(11) (3R)-3-Hydroxyoctanoyl-[acyl-carrier protein] <=> trans-Oct-2-enoyl-[acp]. (3R)-3-Hydroxyoctanoyl-[acyl-carrier protein] <=> trans-Oct-2-enoyl-[acp] + H2O (R04537, EC 4.2.1.59). Catalysed by 3-hydroxyacyl-[acyl-carrier protein] dehydratase / trans-2-decenoyl-[acyl-carrier protein] isomerase: fabA; 3-hydroxyacyl-[acyl-carrier-protein] dehydratase: fabZ.
(12) trans-Oct-2-enoyl-[acp] <=> Octanoyl-[acp]. Octanoyl-[acp] + NAD+ <=> trans-Oct-2-enoyl-[acp] + NADH + H+ (R04958, EC 1.3.1.9). Catalysed by enoyl-[acyl-carrier protein] reductase I: G5J76_19940. Alternatively: Octanoyl-[acp] + NADP+ <=> trans-Oct-2-enoyl-[acp] + NADPH + H+ (R04959, EC 1.3.1.10). Catalysed by enoyl-[acyl-carrier protein] reductase I: G5J76_19940.
(13) Octanoyl-[acp] + Malonyl-[acyl-carrier protein] => 3-Oxodecanoyl-[acp]. Octanoyl-[acp] + Malonyl-[acyl-carrier protein] <=> 3-Oxodecanoyl-[acp] + CO2 + Acyl-carrier protein (R04960, EC 2.3.1.179, 2.3.1.41). Catalysed by 3-oxoacyl-[acyl-carrier-protein] synthase I: G5J76_01245, fabB; 3-oxoacyl-[acyl-carrier-protein] synthase II: G5J76_01260, fabF.
(14) 3-Oxodecanoyl-[acp] <=> (3R)-3-Hydroxydecanoyl-[acyl-carrier protein]. (3R)-3-Hydroxydecanoyl-[acyl-carrier protein] + NADP+ <=> 3-Oxodecanoyl-[acp] + NADPH (R04534, EC 1.1.1.100). Catalysed by 3-oxoacyl-[acyl-carrier protein] reductase: G5J76_00150, fabG, G5J76_03400, G5J76_08345.
(15) (3R)-3-Hydroxydecanoyl-[acyl-carrier protein] <=> trans-Dec-2-enoyl-[acp]. (3R)-3-Hydroxydecanoyl-[acyl-carrier protein] <=> trans-Dec-2-enoyl-[acp] + H2O (R04535, EC 4.2.1.59). Catalysed by 3-hydroxyacyl-[acyl-carrier protein] dehydratase / trans-2-decenoyl-[acyl-carrier protein] isomerase: fabA; 3-hydroxyacyl-[acyl-carrier-protein] dehydratase: fabZ.
(16) trans-Dec-2-enoyl-[acp] <=> Decanoyl-[acp]. Decanoyl-[acp] + NAD+ <=> trans-Dec-2-enoyl-[acp] + NADH + H+ (R04961, EC 1.3.1.9). Catalysed by enoyl-[acyl-carrier protein] reductase I: G5J76_19940. Alternatively: Decanoyl-[acp] + NADP+ <=> trans-Dec-2-enoyl-[acp] + NADPH + H+ (R04962, EC 1.3.1.10). Catalysed by enoyl-[acyl-carrier protein] reductase I: G5J76_19940.
(17) Decanoyl-[acp] + Malonyl-[acyl-carrier protein] => 3-Oxododecanoyl-[acp]. Decanoyl-[acp] + Malonyl-[acyl-carrier protein] <=> 3-Oxododecanoyl-[acp] + CO2 + Acyl-carrier protein (R04963, EC 2.3.1.179, 2.3.1.41). Catalysed by 3-oxoacyl-[acyl-carrier-protein] synthase I: G5J76_01245, fabB; 3-oxoacyl-[acyl-carrier-protein] synthase II: G5J76_01260, fabF.
(18) 3-Oxododecanoyl-[acp] <=> (3R)-3-Hydroxydodecanoyl-[acyl-carrier protein]. (3R)-3-Hydroxydodecanoyl-[acyl-carrier protein] + NADP+ <=> 3-Oxododecanoyl-[acp] + NADPH + H+ (R04964, EC 1.1.1.100). Catalysed by 3-oxoacyl-[acyl-carrier protein] reductase: G5J76_00150, fabG, G5J76_03400, G5J76_08345.
(19) (3R)-3-Hydroxydodecanoyl-[acyl-carrier protein] <=> trans-Dodec-2-enoyl-[acp]. (3R)-3-Hydroxydodecanoyl-[acyl-carrier protein] <=> trans-Dodec-2-enoyl-[acp] + H2O (R04965, EC 4.2.1.59). Catalysed by 3-hydroxyacyl-[acyl-carrier protein] dehydratase / trans-2-decenoyl-[acyl-carrier protein] isomerase: fabA; 3-hydroxyacyl-[acyl-carrier-protein] dehydratase: fabZ.
(20) trans-Dodec-2-enoyl-[acp] <=> Dodecanoyl-[acyl-carrier protein]. Dodecanoyl-[acyl-carrier protein] + NAD+ <=> trans-Dodec-2-enoyl-[acp] + NADH + H+ (R04724, EC 1.3.1.9). Catalysed by enoyl-[acyl-carrier protein] reductase I: G5J76_19940. Alternatively: Dodecanoyl-[acyl-carrier protein] + NADP+ <=> trans-Dodec-2-enoyl-[acp] + NADPH + H+ (R04725, EC 1.3.1.10). Catalysed by enoyl-[acyl-carrier protein] reductase I: G5J76_19940.
(21) Dodecanoyl-[acyl-carrier protein] + Malonyl-[acyl-carrier protein] => 3-Oxotetradecanoyl-[acp]. Dodecanoyl-[acyl-carrier protein] + Malonyl-[acyl-carrier protein] <=> 3-Oxotetradecanoyl-[acp] + CO2 + Acyl-carrier protein (R04726, EC 2.3.1.179, 2.3.1.41). Catalysed by 3-oxoacyl-[acyl-carrier-protein] synthase I: G5J76_01245, fabB; 3-oxoacyl-[acyl-carrier-protein] synthase II: G5J76_01260, fabF.
(22) 3-Oxotetradecanoyl-[acp] <=> (3R)-3-Hydroxytetradecanoyl-[acyl-carrier protein]. (3R)-3-Hydroxytetradecanoyl-[acyl-carrier protein] + NADP+ <=> 3-Oxotetradecanoyl-[acp] + NADPH + H+ (R04566, EC 1.1.1.100). Catalysed by 3-oxoacyl-[acyl-carrier protein] reductase: G5J76_00150, fabG, G5J76_03400, G5J76_08345.
(23) (3R)-3-Hydroxytetradecanoyl-[acyl-carrier protein] <=> trans-Tetradec-2-enoyl-[acp]. (3R)-3-Hydroxytetradecanoyl-[acyl-carrier protein] <=> trans-Tetradec-2-enoyl-[acp] + H2O (R04568, EC 4.2.1.59). Catalysed by 3-hydroxyacyl-[acyl-carrier protein] dehydratase / trans-2-decenoyl-[acyl-carrier protein] isomerase: fabA; 3-hydroxyacyl-[acyl-carrier-protein] dehydratase: fabZ.
(24) trans-Tetradec-2-enoyl-[acp] <=> Tetradecanoyl-[acp]. Tetradecanoyl-[acp] + NAD+ <=> trans-Tetradec-2-enoyl-[acp] + NADH + H+ (R04966, EC 1.3.1.9). Catalysed by enoyl-[acyl-carrier protein] reductase I: G5J76_19940. Alternatively: Tetradecanoyl-[acp] + NADP+ <=> trans-Tetradec-2-enoyl-[acp] + NADPH + H+ (R04967, EC 1.3.1.10). Catalysed by enoyl-[acyl-carrier protein] reductase I: G5J76_19940.
(25) Tetradecanoyl-[acp] + Malonyl-[acyl-carrier protein] => 3-Oxohexadecanoyl-[acp]. Tetradecanoyl-[acp] + Malonyl-[acyl-carrier protein] <=> 3-Oxohexadecanoyl-[acp] + CO2 + Acyl-carrier protein (R04968, EC 2.3.1.179, 2.3.1.41). Catalysed by 3-oxoacyl-[acyl-carrier-protein] synthase I: G5J76_01245, fabB; 3-oxoacyl-[acyl-carrier-protein] synthase II: G5J76_01260, fabF.
(26) 3-Oxohexadecanoyl-[acp] <=> (3R)-3-Hydroxypalmitoyl-[acyl-carrier protein]. (3R)-3-Hydroxypalmitoyl-[acyl-carrier protein] + NADP+ <=> 3-Oxohexadecanoyl-[acp] + NADPH + H+ (R04543, EC 1.1.1.100). Catalysed by 3-oxoacyl-[acyl-carrier protein] reductase: G5J76_00150, fabG, G5J76_03400, G5J76_08345.
(27) (3R)-3-Hydroxypalmitoyl-[acyl-carrier protein] <=> trans-Hexadec-2-enoyl-[acp]. (3R)-3-Hydroxypalmitoyl-[acyl-carrier protein] <=> trans-Hexadec-2-enoyl-[acp] + H2O (R04544, EC 4.2.1.59). Catalysed by 3-hydroxyacyl-[acyl-carrier protein] dehydratase / trans-2-decenoyl-[acyl-carrier protein] isomerase: fabA; 3-hydroxyacyl-[acyl-carrier-protein] dehydratase: fabZ.
(28) trans-Hexadec-2-enoyl-[acp] <=> Hexadecanoyl-[acp]. Hexadecanoyl-[acp] + NAD+ <=> trans-Hexadec-2-enoyl-[acp] + NADH + H+ (R04969, EC 1.3.1.9). Catalysed by enoyl-[acyl-carrier protein] reductase I: G5J76_19940. Alternatively: Hexadecanoyl-[acp] + NADP+ <=> trans-Hexadec-2-enoyl-[acp] + NADPH + H+ (R04970, EC 1.3.1.10). Catalysed by enoyl-[acyl-carrier protein] reductase I: G5J76_19940.

Reaction sequence 2 (genes listed for only part of it)
(1) Acetyl-CoA <=> Malonyl-CoA. ATP + Acetyl-CoA + HCO3- <=> ADP + Orthophosphate + Malonyl-CoA (R00742, EC 6.4.1.2). Catalysed by acetyl-CoA carboxylase, biotin carboxylase subunit: accC (G5J76_00330); acetyl-CoA carboxylase carboxyl transferase subunit alpha: G5J76_21575; acetyl-CoA carboxylase carboxyl transferase subunit beta: G5J76_12840; acetyl-CoA carboxylase biotin carboxyl carrier protein: G5J76_00325.
(2) Malonyl-CoA => Malonyl-[acyl-carrier protein]. Malonyl-CoA + Acyl-carrier protein <=> CoA + Malonyl-[acyl-carrier protein] (R01626, EC 2.3.1.39). Catalysed by [acyl-carrier-protein] S-malonyltransferase: fabD (G5J76_09625).
(3) From the substrate of step 1: Acetyl-CoA => Acetyl-[acyl-carrier protein]. Reaction R01624. No gene is listed for this step.
(4) Acetyl-[acyl-carrier protein] + Malonyl-[acyl-carrier protein] => Acetoacetyl-[acp]. Reaction R04355 (G5J76_01245, fabB, G5J76_01260, fabF), as in step 1 of reaction sequence 1.
Alternative to steps 3-4: Acetyl-CoA + Malonyl-[acyl-carrier protein] => Acetoacetyl-[acp]. Acetyl-CoA + Malonyl-[acyl-carrier protein] <=> Acetoacetyl-[acp] + CoA + CO2 (R10707, EC 2.3.1.180). Catalysed by 3-oxoacyl-[acyl-carrier-protein] synthase III: G5J76_19000.

Further reactions
Hexadecanoic acid => Palmitoyl-CoA. ATP + Hexadecanoic acid + CoA <=> AMP + Palmitoyl-CoA + Diphosphate (R01280, EC 6.2.1.3). Catalysed by long-chain-fatty-acid---CoA ligase: G5J76_21095, G5J76_21100.
Acyl-[acyl-carrier protein] + Malonyl-[acyl-carrier protein] => 3-Oxoacyl-[acyl-carrier protein]. Acyl-[acyl-carrier protein] + Malonyl-[acyl-carrier protein] <=> 3-Oxoacyl-[acyl-carrier protein] + CO2 + Acyl-carrier protein (R02768, EC 2.3.1.179, 2.3.1.41). Catalysed by 3-oxoacyl-[acyl-carrier-protein] synthase I: G5J76_01245, fabB; 3-oxoacyl-[acyl-carrier-protein] synthase II: G5J76_01260, fabF.
3-Oxoacyl-[acyl-carrier protein] <=> (3R)-3-Hydroxyacyl-[acyl-carrier protein]. (3R)-3-Hydroxyacyl-[acyl-carrier protein] + NADP+ <=> 3-Oxoacyl-[acyl-carrier protein] + NADPH + H+ (R02767, EC 1.1.1.100). Catalysed by 3-oxoacyl-[acyl-carrier protein] reductase: G5J76_00150, fabG, G5J76_03400, G5J76_08345.
(3R)-3-Hydroxyacyl-[acyl-carrier protein] <=> trans-2,3-Dehydroacyl-[acyl-carrier protein]. (3R)-3-Hydroxyacyl-[acyl-carrier protein] <=> trans-2,3-Dehydroacyl-[acyl-carrier protein] + H2O (R10208, EC 4.2.1.59). Catalysed by 3-hydroxyacyl-[acyl-carrier protein] dehydratase / trans-2-decenoyl-[acyl-carrier protein] isomerase: fabA; 3-hydroxyacyl-[acyl-carrier-protein] dehydratase: fabZ.
trans-2,3-Dehydroacyl-[acyl-carrier protein] <=> Acyl-[acyl-carrier protein]. Acyl-[acyl-carrier protein] + NAD+ <=> trans-2,3-Dehydroacyl-[acyl-carrier protein] + NADH + H+ (R01403, EC 1.3.1.9). Catalysed by enoyl-[acyl-carrier protein] reductase I: G5J76_19940.
trans-2,3-Dehydroacyl-[acyl-carrier protein] <=> Acyl-[acyl-carrier protein]. Acyl-[acyl-carrier protein] + NADP+ <=> trans-2,3-Dehydroacyl-[acyl-carrier protein] + NADPH + H+ (R01404, EC 1.3.1.10). Catalysed by enoyl-[acyl-carrier protein] reductase I: G5J76_19940.
Hexadecanoyl-[acp] + Malonyl-[acyl-carrier protein] => 3-Oxostearoyl-[acp]. Hexadecanoyl-[acp] + Malonyl-[acyl-carrier protein] <=> 3-Oxostearoyl-[acp] + Acyl-carrier protein + CO2 (R07762, EC 2.3.1.179, 2.3.1.41). Catalysed by 3-oxoacyl-[acyl-carrier-protein] synthase I: G5J76_01245, fabB; 3-oxoacyl-[acyl-carrier-protein] synthase II: G5J76_01260, fabF.
3-Oxostearoyl-[acp] <=> (3R)-3-Hydroxyoctadecanoyl-[acyl-carrier protein]. 3-Oxostearoyl-[acp] + NADPH + H+ <=> (3R)-3-Hydroxyoctadecanoyl-[acyl-carrier protein] + NADP+ (R07763, EC 1.1.1.100). Catalysed by 3-oxoacyl-[acyl-carrier protein] reductase: G5J76_00150, fabG, G5J76_03400, G5J76_08345.
(3R)-3-Hydroxyoctadecanoyl-[acyl-carrier protein] <=> (2E)-Octadecenoyl-[acp]. (3R)-3-Hydroxyoctadecanoyl-[acyl-carrier protein] <=> (2E)-Octadecenoyl-[acp] + H2O (R07764, EC 2.3.1.-, 4.2.1.-). Catalysed by 3-hydroxyacyl-[acyl-carrier-protein] dehydratase: fabZ.
(2E)-Octadecenoyl-[acp] <=> Octadecanoyl-[acyl-carrier protein]. (2E)-Octadecenoyl-[acp] + NADH + H+ <=> Octadecanoyl-[acyl-carrier protein] + NAD+ (R07765, EC 1.3.1.9). Catalysed by enoyl-[acyl-carrier protein] reductase I: G5J76_19940.
trans-Dec-2-enoyl-[acp] <=> cis-Dec-3-enoyl-[acp] (R07639, EC 5.3.3.14). Catalysed by 3-hydroxyacyl-[acyl-carrier protein] dehydratase / trans-2-decenoyl-[acyl-carrier protein] isomerase: fabA.
Long-chain fatty acid => Long-chain acyl-CoA. ATP + Long-chain fatty acid + CoA <=> AMP + Diphosphate + Long-chain acyl-CoA (R00390, EC 6.2.1.3). Catalysed by long-chain-fatty-acid---CoA ligase: G5J76_21095, G5J76_21100.

Other genes on the map
G5J76_01175: acyl carrier protein [K02078]
G5J76_01180: acyl carrier protein [K02078]
acpP (G5J76_09635): acyl carrier protein [K02078]
G5J76_12700: SDR family oxidoreductase [K28220; EC 1.1.-.-]

The pathway described above: Fatty acid biosynthesis - Pseudomonas psychrophila
KEGG pathway ppsh00061
Class: Metabolism > Lipid metabolism

Modules complete in this genome
beta-Oxidation, acyl-CoA synthesis (M00086)
Fatty acid biosynthesis, initiation (M00082)
Fatty acid biosynthesis, elongation (M00083)
